Pathway: Arginine biosynthesis - Pirellula sp. SH-Sr6A
KEGG pathway pir00220
Organism: Pirellula sp. SH-Sr6A (Prokaryotes > Bacteria > Planctomycetota > Pirellula)
Derived from the reference map by orthology, which does not show that the pathway is active here.
Class: Metabolism > Amino acid metabolism

[Arginine biosynthesis, ornithine => arginine (module M00844, complete in this genome)]
1. Carbamoyl phosphate + L-Ornithine => L-Citrulline. Carbamoyl phosphate + L-Ornithine <=> Orthophosphate + L-Citrulline (R01398, EC 2.1.3.3). Catalysed by ornithine carbamoyltransferase: argF (VN12_03810).
2. L-Citrulline + L-Aspartate => N-(L-Arginino)succinate. ATP + L-Citrulline + L-Aspartate <=> AMP + Diphosphate + N-(L-Arginino)succinate (R01954, EC 6.3.4.5). Catalysed by argininosuccinate synthase: argG (VN12_10440).
3. N-(L-Arginino)succinate => L-Arginine + Fumarate. N-(L-Arginino)succinate <=> Fumarate + L-Arginine (R01086, EC 4.3.2.1). Catalysed by argininosuccinate lyase: argH1 (VN12_02770).

[Arginine biosynthesis, glutamate => acetylcitrulline => arginine (module M00845, partly present)]
1. L-Glutamate => N-Acetyl-L-glutamate. Acetyl-CoA + L-Glutamate <=> CoA + N-Acetyl-L-glutamate (R00259, EC 2.3.1.1). Catalysed by amino-acid N-acetyltransferase: argA (VN12_09345); glutamate N-acetyltransferase / amino-acid N-acetyltransferase: argJ (VN12_13260).
2. N-Acetyl-L-glutamate => N-Acetyl-L-glutamate 5-phosphate. ATP + N-Acetyl-L-glutamate <=> ADP + N-Acetyl-L-glutamate 5-phosphate (R02649, EC 2.7.2.8). Catalysed by acetylglutamate kinase: argB (VN12_03805).
3. N-Acetyl-L-glutamate 5-phosphate => N-Acetyl-L-glutamate 5-semialdehyde. N-Acetyl-L-glutamate 5-semialdehyde + Orthophosphate + NADP+ <=> N-Acetyl-L-glutamate 5-phosphate + NADPH + H+ (R03443, EC 1.2.1.38). Catalysed by N-acetyl-gamma-glutamyl-phosphate reductase: argC_1 (VN12_09525), argC_2 (VN12_17985).
4. N-Acetyl-L-glutamate 5-semialdehyde => N-Acetylornithine. Reaction R02283. No gene is listed for this step.
5. N-Acetylornithine + Carbamoyl phosphate => N-Acetyl-L-citrulline. Reaction R07245. No gene is listed for this step.
6. N-Acetyl-L-citrulline => L-Citrulline. N-Acetyl-L-citrulline + H2O <=> Acetate + L-Citrulline (R09107, EC 3.5.1.16). Catalysed by acetylornithine deacetylase: argE_1 (VN12_11015), argE_2 (VN12_11060).
7. L-Citrulline + L-Aspartate => N-(L-Arginino)succinate. Reaction R01954 (argG), as in step 2 of module M00844.
8. N-(L-Arginino)succinate => L-Arginine + Fumarate. Reaction R01086 (argH1), as in step 3 of module M00844.

[Ornithine biosynthesis, glutamate => ornithine (module M00028, partly present)]
1. L-Glutamate => N-Acetyl-L-glutamate. Reaction R00259 (argA, argJ), as in step 1 of module M00845.
2. N-Acetyl-L-glutamate => N-Acetyl-L-glutamate 5-phosphate. Reaction R02649 (argB), as in step 2 of module M00845.
3. N-Acetyl-L-glutamate 5-phosphate => N-Acetyl-L-glutamate 5-semialdehyde. Reaction R03443 (argC_1, argC_2), as in step 3 of module M00845.
4. N-Acetyl-L-glutamate 5-semialdehyde => N-Acetylornithine. Reaction R02283. No gene is listed for this step.
5. N-Acetylornithine => L-Ornithine. N-Acetylornithine + H2O <=> Acetate + L-Ornithine (R00669, EC 3.5.1.16). Catalysed by acetylornithine deacetylase: argE_1, argE_2. Alternatively: N-Acetylornithine + L-Glutamate <=> L-Ornithine + N-Acetyl-L-glutamate (R02282, EC 2.3.1.35). Catalysed by glutamate N-acetyltransferase / amino-acid N-acetyltransferase: argJ.

[Ornithine-ammonia cycle (module M00978, partly present)]
1. Ammonia => L-Glutamine. ATP + L-Glutamate + Ammonia <=> ADP + Orthophosphate + L-Glutamine (R00253, EC 6.3.1.2). Catalysed by glutamine synthetase: glnA (VN12_12865), glnII (VN12_17660).
2. L-Glutamine => Carbamoyl phosphate. 2 ATP + L-Glutamine + HCO3- + H2O <=> 2 ADP + Orthophosphate + L-Glutamate + Carbamoyl phosphate (R00575, EC 6.3.5.5). Catalysed by carbamoyl-phosphate synthase large subunit: carB (VN12_11310); carbamoyl-phosphate synthase small subunit: carA (VN12_01310).
3. Carbamoyl phosphate => L-Citrulline. Reaction R01398 (argF), as in step 1 of module M00844.
4. L-Citrulline => N-(L-Arginino)succinate. Reaction R01954 (argG), as in step 2 of module M00844.
5. N-(L-Arginino)succinate => L-Arginine. Reaction R01086 (argH1), as in step 3 of module M00844.
6. L-Arginine => CO2 + Ammonia. Reaction R13308. No gene is listed for this step.

[Further reactions]
L-Glutamate <=> Ammonia. L-Glutamate + NAD+ + H2O <=> 2-Oxoglutarate + Ammonia + NADH + H+ (R00243, EC 1.4.1.3). Catalysed by glutamate dehydrogenase (NAD(P)+): gdhA_1 (VN12_07740).
L-Glutamate <=> Ammonia. L-Glutamate + NADP+ + H2O <=> 2-Oxoglutarate + Ammonia + NADPH + H+ (R00248, EC 1.4.1.3, 1.4.1.4). Catalysed by glutamate dehydrogenase (NAD(P)+): gdhA_1; glutamate dehydrogenase (NADP+): gdhA_2 (VN12_25420).
L-Glutamine => Ammonia. L-Glutamine + H2O <=> L-Glutamate + Ammonia (R00256, EC 3.5.1.2, 6.3.5.5). Catalysed by carbamoyl-phosphate synthase large subunit: carB; carbamoyl-phosphate synthase small subunit: carA; phosphoribosylformylglycinamidine synthase subunit PurQ / glutaminase: purL_2 (VN12_18640).
2-Oxoglutarate => L-Glutamate. L-Aspartate + 2-Oxoglutarate <=> Oxaloacetate + L-Glutamate (R00355, EC 2.6.1.1). Catalysed by aspartate aminotransferase: aspC (VN12_22965).

[Compounds on the reference map, across all species]
CO2; Ammonia; L-Glutamate; 2-Oxoglutarate; L-Aspartate; L-Arginine; L-Glutamine; L-Ornithine; Urea; Fumarate; Carbamoyl phosphate; L-Citrulline; N-Acetylornithine; N-Acetyl-L-glutamate; Urea-1-carboxylate; N-Acetyl-L-glutamate 5-semialdehyde; N-(L-Arginino)succinate; N-Acetyl-L-glutamate 5-phosphate; N-Acetyl-L-citrulline; LysW-L-glutamate; LysW-L-glutamyl 5-phosphate; LysW-L-glutamate 5-semialdehyde; LysW-L-ornithine

[Modules complete in this genome]
Arginine biosynthesis, ornithine => arginine (M00844)

[Related pathways]
Citrate cycle (TCA cycle); Pyrimidine metabolism; Alanine, aspartate and glutamate metabolism; Arginine and proline metabolism; D-Amino acid metabolism; Nitrogen metabolism
